MapMan bin: Coenzyme metabolism > FMN/FAD biosynthesis > lumazine synthase (RibE)
Species: Cucumis sativus L.
Database: MapMan bin assignment (PLAZA 5.0)
Identifier: 7.10.7
Parent bin: Coenzyme metabolism > FMN/FAD biosynthesis

Genes assigned to this bin (1):
- CsaV3_6G032410
